Proline degradation in Zhaonella formicivorans K32

Genome GCF_004353525.1 (Clostridia); 1 of 2 orthologous groups present.

- AdhE, Succinate-semialdehyde dehydrogenase (COG1012; EC 1.2.1.16): EYS13_RS12565 (WP_227763212.1, 481 aa)
Not found in this genome: PutA (COG0506)
